Vibrio vulnificus Per2

Carbohydrate-active enzymes of this genome, by CAZy family (locus or protein name [GenBank protein]).
Taxonomy ID: 672
Lineage: cellular organisms; Bacteria; Pseudomonadati; Pseudomonadota; Gammaproteobacteria; Vibrionales; Vibrionaceae; Vibrio
Glycoside Hydrolases (GH) in 54 proteins; GlycosylTransferases (GT) in 34 proteins; Polysaccharide Lyases (PL) in 2 proteins; Carbohydrate Esterases (CE) in 6 proteins; Auxiliary Activitys (AA) in 2 proteins; Carbohydrate-Binding Modules (CBM) in 22 proteins

GH1 (1): AAEZ55_22205 [WZO26121.1]
GH2 (3): AAEZ55_22045 [WZO26089.1]; AAEZ55_21880 [WZO26058.1]; AAEZ55_05840 (EbgA) [WZO25016.1]
GH3 (3): AAEZ55_22130 [WZO26106.1]; AAEZ55_11970 (NagZ) [WZO23274.1]; AAEZ55_22100 [WZO26100.1]
GH4 (2): AAEZ55_07140 [WZO25240.1]; AAEZ55_16035 [WZO26324.1]
GH9 (1): AAEZ55_06270 [WZO25097.1]
GH13 (6): AAEZ55_18725 [WZO26835.1]; AAEZ55_19280 [WZO26940.1]; AAEZ55_20730 [WZO25844.1]; AAEZ55_12770 (TreC) [WZO23422.1]; AAEZ55_16800 [WZO26470.1]; AAEZ55_22535 [WZO26182.1]
GH13+CBM69 (1): AAEZ55_21655 [WZO26014.1]
GH16 (1): AAEZ55_22145 [WZO26109.1]
GH17 (1): AAEZ55_22150 [WZO26110.1]
GH18 (1): AAEZ55_18085 [WZO26710.1]
GH18+CBM5 (1): AAEZ55_22595 [WZO26194.1]
GH20 (3): AAEZ55_17885 [WZO26672.1]; AAEZ55_13070 [WZO23464.1]; AAEZ55_06280 [WZO25099.1]
GH23 (3): AAEZ55_12535 (MltF) [WZO23377.1]; AAEZ55_12000 (SltY) [WZO25603.1]; AAEZ55_07010 (MltC) [WZO25231.1]
GH23+CBM50+CBM50+CBM50 (1): AAEZ55_05340 [WZO24916.1]
GH24 (2): AAEZ55_23220 [WZO27080.1]; AAEZ55_02960 [WZO24457.1]
GH36 (2): AAEZ55_15180 [WZO23860.1]; AAEZ55_22040 [WZO27023.1]
GH38 (1): AAEZ55_22005 (MngB) [WZO26082.1]
GH63 (1): AAEZ55_05860 (YgjK) [WZO25020.1]
GH73 (1): AAEZ55_13190 (FlgJ) [WZO23487.1]
GH77 (1): AAEZ55_22440 (MalQ) [WZO26163.1]
GH94 (1): AAEZ55_06285 [WZO25100.1]
GH102 (1): AAEZ55_05690 (MltA) [WZO24986.1]
GH103 (1): AAEZ55_13620 [WZO23572.1]
GH133 (1): AAEZ55_22545 [WZO26184.1]
GH149 (1): AAEZ55_22160 [WZO26112.1]
GHnc (5): AAEZ55_06530 [WZO25147.1]; AAEZ55_00845 [WZO24172.1]; AAEZ55_17070 [WZO26520.1]; AAEZ55_14720 (MltG) [WZO23769.1]; AAEZ55_12830 [WZO23434.1]
GT1 (1): AAEZ55_11160 [WZO23117.1]
GT2 (5): AAEZ55_00330 [WZO24072.1]; AAEZ55_10380 [WZO22965.1]; AAEZ55_03470 [WZO24554.1]; AAEZ55_13700 [WZO23586.1]; AAEZ55_10315 [WZO22952.1]
GT4 (12): AAEZ55_03460 [WZO24552.1]; AAEZ55_00335 [WZO24073.1]; AAEZ55_10540 [WZO22996.1]; AAEZ55_10560 [WZO23000.1]; AAEZ55_20930 [WZO25883.1]; AAEZ55_00365 [WZO24079.1]; AAEZ55_10440 [WZO22976.1]; AAEZ55_03465 [WZO24553.1]; AAEZ55_10390 [WZO22966.1]; AAEZ55_00370 [WZO24080.1]; AAEZ55_00375 [WZO24081.1]; AAEZ55_20940 [WZO25885.1]
GT5 (1): AAEZ55_04290 (GlgA) [WZO24712.1]
GT9 (3): AAEZ55_10320 [WZO22953.1]; AAEZ55_10455 (WaaF) [WZO22979.1]; AAEZ55_10310 [WZO22951.1]
GT19 (1): AAEZ55_05385 (LpxB) [WZO24925.1]
GT28 (1): AAEZ55_11580 (MurG) [WZO23198.1]
GT30 (1): AAEZ55_10450 (WaaA) [WZO22978.1]
GT35 (1): AAEZ55_22445 [WZO26164.1]
GT51 (2): AAEZ55_06350 (MrcB) [WZO25112.1]; AAEZ55_07735 [WZO25342.1]
GT119 (2): AAEZ55_12835 (RodA) [WZO23435.1]; AAEZ55_11575 (FtsW) [WZO23197.1]
GT121 (1): AAEZ55_00355 [WZO24077.1]
GT122 (1): AAEZ55_10535 [WZO22995.1]
GTnc (2): AAEZ55_00345 [WZO24075.1]; AAEZ55_10530 [WZO22994.1]
PL9 (1): AAEZ55_16785 [WZO26467.1]
PL22 (1): AAEZ55_16795 [WZO26469.1]
CE4+CBM12+CBM12 (1): AAEZ55_07160 (CoD) [WZO25244.1]
CE9 (3): AAEZ55_16210 (NagA) [WZO26357.1]; AAEZ55_13380 (NagA) [WZO23525.1]; AAEZ55_17620 (NagA) [WZO26623.1]
CE11 (1): AAEZ55_11605 (LpxC) [WZO23203.1]
CEnc (1): AAEZ55_17230 [WZO26551.1]
AA10+CBM5 (1): AAEZ55_22405 [WZO26157.1]
AA10+CBM73 (1): AAEZ55_20240 (GbpA) [WZO25749.1]
CBM5 (1): AAEZ55_17240 [WZO26553.1]
CBM5+CBM73 (1): AAEZ55_15910 [WZO23997.1]
CBM5+CBM73+GH18 (1): AAEZ55_05550 [WZO24958.1]
CBM5+GH18 (1): AAEZ55_19455 [WZO26974.1]
CBM5+GH19 (1): AAEZ55_12330 [WZO23338.1]
CBM13 (1): AAEZ55_18705 [WZO26831.1]
CBM34+GH13 (1): AAEZ55_03895 (MalZ) [WZO24636.1]
CBM48+GH13 (3): AAEZ55_22525 (PulA) [WZO26180.1]; AAEZ55_22560 (GlgX) [WZO26187.1]; AAEZ55_22435 (GlgB) [WZO27027.1]
CBM50 (2): AAEZ55_06650 [WZO25579.1]; AAEZ55_09580 [WZO22825.1]
CBM50+CBM50+CBM50 (1): AAEZ55_08125 [WZO25417.1]
CBM73+GH18 (1): AAEZ55_03280 [WZO24517.1]